L-proline biosynthesis in Schumannella soli

Class: Amino-acid biosynthesis. Proteins placed by automatic annotation (unreviewed entries).

Sub-pathway: L-glutamate 5-semialdehyde from L-glutamate
Step 1 of 2: glutamate 5-kinase (EC 2.7.2.11). Genes: proB (FJ657_13040, A0A506XXV1)
  L-glutamate + ATP = L-glutamyl 5-phosphate + ADP [RHEA:14877]
Step 2 of 2: glutamate-5-semialdehyde dehydrogenase (EC 1.2.1.41). Genes: proA (FJ657_13025, A0A506XYM9)
  L-glutamate 5-semialdehyde + phosphate + NADP(+) = L-glutamyl 5-phosphate + NADPH + H(+) [RHEA:19541]

Sub-pathway: L-proline from L-glutamate 5-semialdehyde
Step 1 of 1: pyrroline-5-carboxylate reductase (EC 1.5.1.2). Genes: proC (FJ657_15780, A0A506XND4)
  L-proline + NADP(+) = (S)-1-pyrroline-5-carboxylate + NADPH + 2 H(+) [RHEA:14109]
  L-proline + NAD(+) = (S)-1-pyrroline-5-carboxylate + NADH + 2 H(+) [RHEA:14105]
